Organism: Maridesulfovibrio salexigens DSM 2638. Proteins placed by automatic annotation (unreviewed entries).

Member: demethylmenaquinone methyltransferase (EC 2.1.1.163). Genes: menG (Desal_0759, C6BZ01)
  a 2-demethylmenaquinol + S-adenosyl-L-methionine = a menaquinol + S-adenosyl-L-homocysteine + H(+) [RHEA:42640]

Pathway: ubiquinone biosynthesis (cofactor biosynthesis) in Maridesulfovibrio salexigens DSM 2638.
